# Stilbenoid, diarylheptanoid and gingerol biosynthesis - Malania oleifera
KEGG pathway mof00945
Organism: Malania oleifera (Eukaryotes > Plants > Eudicots > Ximeniaceae)
The steps and any description are KEGG's general ones. This genome's genes are matched to them by orthology.
Class: Metabolism > Biosynthesis of other secondary metabolites

[Reactions]
  Cinnamoyl-CoA => p-Coumaroyl-CoA. Cinnamoyl-CoA + [Reduced NADPH---hemoprotein reductase] + Oxygen <=> p-Coumaroyl-CoA + [Oxidized NADPH---hemoprotein reductase] + H2O (R08815, EC 1.14.14.91). Catalysed by trans-cinnamate 4-monooxygenase: 131149797, 131166882.
  p-Coumaroyl-CoA => 4-Coumaroylshikimate. p-Coumaroyl-CoA + Shikimate <=> CoA + 4-Coumaroylshikimate (R02416, EC 2.3.1.133). Catalysed by shikimate O-hydroxycinnamoyltransferase: 131144033, 131149153, 131151207, 131153361, 131157481, 131166785.
  4-Coumaroylshikimate => 5-O-Caffeoylshikimic acid. 4-Coumaroylshikimate + [Reduced NADPH---hemoprotein reductase] + Oxygen <=> 5-O-Caffeoylshikimic acid + [Oxidized NADPH---hemoprotein reductase] + H2O (R06582, EC 1.14.14.96). Catalysed by 5-O-(4-coumaroyl)-D-quinate 3'-monooxygenase: 131146393, 131160666.
  5-O-Caffeoylshikimic acid => Caffeoyl-CoA. 5-O-Caffeoylshikimic acid + CoA <=> Caffeoyl-CoA + Shikimate (R07433, EC 2.3.1.133). Catalysed by shikimate O-hydroxycinnamoyltransferase: 131144033, 131149153, 131151207, 131153361, 131157481, 131166785.
  Caffeoyl-CoA => Feruloyl-CoA. S-Adenosyl-L-methionine + Caffeoyl-CoA <=> S-Adenosyl-L-homocysteine + Feruloyl-CoA (R01942, EC 2.1.1.104). Catalysed by caffeoyl-CoA O-methyltransferase: 131153486, 131154183, 131154872, 131158044, 131158045.
  p-Coumaroyl-CoA => p-Coumaroyl quinic acid. p-Coumaroyl-CoA + Quinate <=> CoA + p-Coumaroyl quinic acid (R07432, EC 2.3.1.133). Catalysed by shikimate O-hydroxycinnamoyltransferase: 131144033, 131149153, 131151207, 131153361, 131157481, 131166785.
  p-Coumaroyl quinic acid => Chlorogenate. p-Coumaroyl quinic acid + [Reduced NADPH---hemoprotein reductase] + Oxygen <=> Chlorogenate + [Oxidized NADPH---hemoprotein reductase] + H2O (R04342, EC 1.14.14.96). Catalysed by 5-O-(4-coumaroyl)-D-quinate 3'-monooxygenase: 131146393, 131160666.
  Chlorogenate => Caffeoyl-CoA. Caffeoyl-CoA + Quinate <=> CoA + Chlorogenate (R01945, EC 2.3.1.133). Catalysed by shikimate O-hydroxycinnamoyltransferase: 131144033, 131149153, 131151207, 131153361, 131157481, 131166785.
